# Rathayibacter toxicus SA08-09

Carbohydrate-active enzymes of this genome, by CAZy family (locus or protein name [GenBank protein]).
Taxonomy ID: 145458
Lineage: cellular organisms; Bacteria; Bacillati; Actinomycetota; Actinomycetes; Micrococcales; Microbacteriaceae; Rathayibacter
Glycoside Hydrolases (GH) in 13 proteins; GlycosylTransferases (GT) in 42 proteins; Polysaccharide Lyases (PL) in 1 proteins; Carbohydrate Esterases (CE) in 2 proteins; Carbohydrate-Binding Modules (CBM) in 2 proteins

GH1 (1): E2R39_09405 [QWL41420.1]
GH13 (4): E2R39_01630 [QWL40079.1]; E2R39_07775 [QWL41846.1]; E2R39_05185 (TreY) [QWL40694.1]; E2R39_05990 [QWL40824.1]
GH15 (1): E2R39_07650 [QWL41106.1]
GH28 (1): E2R39_01230 [QWL40011.1]
GH38 (1): E2R39_03055 [QWL40327.1]
GH39 (1): E2R39_09850 [QWL41498.1]
GH65 (1): E2R39_00645 [QWL39915.1]
GHnc (1): E2R39_01615 [QWL40077.1]
GT1 (1): E2R39_00810 [QWL39941.1]
GT2 (6): E2R39_02645 [QWL40250.1]; E2R39_00235 [QWL39840.1]; E2R39_03615 [QWL40423.1]; E2R39_02635 [QWL40248.1]; E2R39_01505 [QWL40062.1]; E2R39_06385 [QWL41819.1]
GT4 (20): E2R39_04115 [QWL40509.1]; E2R39_01360 [QWL40036.1]; E2R39_03580 [QWL40416.1]; E2R39_02615 [QWL41747.1]; E2R39_03605 [QWL40421.1]; E2R39_05120 (GlgA) [QWL40682.1]; E2R39_01865 [QWL40119.1]; E2R39_08260 [QWL41213.1]; E2R39_06415 [QWL41820.1]; E2R39_02700 [QWL40260.1]; E2R39_05145 [QWL40687.1]; E2R39_00805 [QWL39940.1]; E2R39_04220 [QWL40529.1]; E2R39_07485 [QWL41842.1]; E2R39_02660 [QWL40252.1]; E2R39_00830 [QWL39944.1]; E2R39_02685 [QWL40257.1]; E2R39_02680 [QWL40256.1]; E2R39_03620 [QWL40424.1]; E2R39_03600 [QWL40420.1]
GT9 (3): E2R39_07515 [QWL41080.1]; E2R39_07465 [QWL41073.1]; E2R39_07475 [QWL41074.1]
GT20 (1): E2R39_07625 [QWL41102.1]
GT28 (1): E2R39_06745 [QWL40946.1]
GT39 (1): E2R39_08125 [QWL41188.1]
GT51 (3): E2R39_01920 [QWL40129.1]; E2R39_01370 [QWL40038.1]; E2R39_04025 [QWL40493.1]
GT119 (2): E2R39_06750 (FtsW) [QWL40947.1]; E2R39_00105 [QWL39819.1]
GTnc (4): E2R39_01800 [QWL40107.1]; E2R39_07535 [QWL41084.1]; E2R39_02730 [QWL40265.1]; E2R39_07480 [QWL41075.1]
PL1 (1): E2R39_01425 (fragment) [QWL40047.1]
CE14 (2): E2R39_03435 [QWL40391.1]; E2R39_03225 (McA) [QWL41756.1]
CBM48+GH13 (2): E2R39_05995 (GlgB) [QWL40825.1]; E2R39_05190 (TreZ) [QWL40695.1]